One subsystem of AGORA2 Nevskia ramosa DSM 11499, a genome-scale metabolic model of Nevskia ramosa DSM 11499, version 2.01: 20 reactions and 22 genes.
Reactions are grouped by the subsystem they have in other AGORA2 strains.

1. Cinnamate dioxygenase, EC 1.14.12.19, 1.14.12.-
   trans-Cinnamate + H+ + NADH + O2 -> cis-3-(3-carboxyethenyl)-3,5-cyclohexadiene-1,2-diol + NAD+  (cytoplasm)
   Genes: g.207204.CDS.3117
   MetaNetX MNXR1169

2. 2,3-dihydroxycinnamate dehydrogenase, EC 1.3.1.87
   cis-3-(3-carboxyethenyl)-3,5-cyclohexadiene-1,2-diol + NAD+ -> 2,3-dihydroxicinnamic acid + H+ + NADH  (cytoplasm)
   Genes: g.207204.CDS.883 or g.207204.CDS.3894
   MetaNetX MNXR1546

3. 3-deoxy-D-arabino-heptulosonate 7-phosphate synthetase, EC 4.1.2.15
   D-Erythrose 4-phosphate + H2O + Phosphoenolpyruvate -> 2-Dehydro-3-deoxy-D-arabino-heptonate 7-phosphate + phosphate  (cytoplasm)
   Genes: g.207204.CDS.549 and unknown gene and g.207204.CDS.1780
   MetaNetX MNXR1486

4. 3-dehydroquinate synthase, EC 4.2.3.4
   2-Dehydro-3-deoxy-D-arabino-heptonate 7-phosphate -> 3-Dehydroquinate + phosphate  (cytoplasm)
   Genes: g.207204.CDS.1646
   MetaNetX MNXR1594

5. 3-dehydroquinate dehydratase, irreversible, EC 4.2.1.10
   3-Dehydroquinate -> 3-Dehydroshikimate + H2O  (cytoplasm)
   Genes: g.207204.CDS.3505
   MetaNetX MNXR55233

6. shikimate dehydrogenase, EC 1.1.1.25
   3-Dehydroshikimate + H+ + NADPH <-> NADP+ + Shikimate  (cytoplasm)
   Genes: g.207204.CDS.1813 or g.207204.CDS.1304
   MetaNetX MNXR55917

7. shikimate kinase, EC 2.7.1.71
   ATP + Shikimate -> ADP + H+ + Shikimate 5-phosphate  (cytoplasm)
   Genes: g.207204.CDS.1105
   MetaNetX MNXR4842

8. 3-phosphoshikimate 1-carboxyvinyltransferase, EC 2.5.1.19
   Phosphoenolpyruvate + Shikimate 5-phosphate <-> 5-O-(1-Carboxyvinyl)-3-phosphoshikimate + phosphate  (cytoplasm)
   Genes: g.207204.CDS.2876
   MetaNetX MNXR4464

9. chorismate synthase, EC 4.2.3.5
   5-O-(1-Carboxyvinyl)-3-phosphoshikimate -> chorismate + phosphate  (cytoplasm)
   Genes: g.207204.CDS.81
   MetaNetX MNXR1160

10. L-arogenate:2-oxoglutarate aminotransferase, EC 2.6.1.57
   L-Arogenate + Oxaloacetate <-> L-aspartate + Prephenate  (cytoplasm)
   Genes: g.207204.CDS.2079 or g.207204.CDS.1952
   MetaNetX MNXR8691

11. prephenate dehydratase, EC 4.2.1.51
   H+ + Prephenate -> CO2 + H2O + keto-phenylpyruvate  (cytoplasm)
   Genes: g.207204.CDS.2561
   MetaNetX MNXR4404

12. Phenylalanine Transaminase, EC 2.6.1.1, 2.6.1.42, 2.6.1.5, 2.6.1.57, 2.6.1.58, 2.6.1.9
   2-Oxoglutarate + L-phenylalanine <-> L-glutamate + keto-phenylpyruvate  (cytoplasm)
   Genes: g.207204.CDS.2079 and unknown gene
   Rhea 25155; KEGG R00694; MetaNetX MNXR102631

13. Phenylpyruvate:Oxygen Oxidoreductase (Hydroxylating, Decarboxylating), EC 1.13.11.27
   O2 + keto-phenylpyruvate -> 2-Hydroxyphenylacetate + CO2  (cytoplasm)
   Genes: g.207204.CDS.1720 or g.207204.CDS.1720
   Rhea 31110; KEGG R01372; MetaNetX MNXR103126

14. 2-oxopent-4-enoate hydratase, EC 4.2.1.80
   H2O + 2-Oxopent-4-enoate -> 4-Hydroxy-2-oxopentanoate  (cytoplasm)
   Genes: g.207204.CDS.89
   MetaNetX MNXR69594

15. 4-hydroxy-2-oxopentanoate aldolase, EC 4.1.3.39
   4-Hydroxy-2-oxopentanoate -> Acetaldehyde + Pyruvate  (cytoplasm)
   Genes: g.207204.CDS.1784 or g.207204.CDS.841 or g.207204.CDS.2283 or g.207204.CDS.1784 or g.207204.CDS.841 or g.207204.CDS.2283
   MetaNetX MNXR2997

16. L-Phenylalanine,tetrahydrobiopterin:oxygen oxidoreductase, EC 1.14.16.1
   O2 + L-phenylalanine + 5,6,7,8-tetrahydrobiopterin -> 6,7-dihydrobiopterin + H2O + L-tyrosine  (cytoplasm)
   Genes: g.207204.CDS.999
   MetaNetX MNXR83662

17. L-Phenylalanine, Tetrahydrobiopterin:Oxygen Oxidoreductase (4-Hydroxylating)
   O2 + L-phenylalanine + 5,6,7,8-tetrahydrobiopterin -> 4a-hydroxytetrahydrobiopterin + L-tyrosine  (cytoplasm)
   Genes: g.207204.CDS.999
   Rhea 15904; KEGG R01518; MetaNetX MNXR102633

18. L-Phenylalanine Carboxy-Lyase, EC 4.1.1.28, 4.1.1.53
   H+ + L-phenylalanine -> CO2 + 2-phenylethanamine  (cytoplasm)
   Genes: g.207204.CDS.552
   Rhea 19720; KEGG R00699; MetaNetX MNXR102650

19. Phenylpropanoate Dioxygenase, EC 1.14.12.19
   H+ + NADH + O2 + Phenylpropanoate -> cis-3-(3-carboxyethyl)-3,5-cyclohexadiene-1,2-diol + NAD+  (cytoplasm)
   Genes: g.207204.CDS.3117
   MetaNetX MNXR4410

20. 2,3-dihydroxyphenylpropionate dehydrogenase, EC 1.3.1.87
   cis-3-(3-carboxyethyl)-3,5-cyclohexadiene-1,2-diol + NAD+ -> 3-(2,3-Dihydroxyphenyl)propanoate + H+ + NADH  (cytoplasm)
   Genes: g.207204.CDS.883 or g.207204.CDS.3894
   MetaNetX MNXR1582

Genes: g.207204.CDS.81, g.207204.CDS.3117, g.207204.CDS.549, g.207204.CDS.1780, g.207204.CDS.883, g.207204.CDS.3894, g.207204.CDS.1646, g.207204.CDS.3505, g.207204.CDS.1784, g.207204.CDS.841, g.207204.CDS.2283, g.207204.CDS.2079, g.207204.CDS.1952, g.207204.CDS.89, g.207204.CDS.999, g.207204.CDS.552, g.207204.CDS.2561, g.207204.CDS.1720, g.207204.CDS.2876, g.207204.CDS.1813, g.207204.CDS.1304, g.207204.CDS.1105

Subsystem: Phenylalanine metabolism